Organism: Nicotiana sylvestris. Proteins placed by automatic annotation (unreviewed entries).

Sub-pathway: (S)-lactate from pyruvate
Step 1 of 1: L-lactate dehydrogenase (EC 1.1.1.27). Genes: LOC104226473 (A0A1U7WQ24), LOC104231866 (A0A1U7WTH2)
  (S)-lactate + NAD(+) = pyruvate + NADH + H(+) [RHEA:23444]

Pathway: pyruvate fermentation to lactate (fermentation) in Nicotiana sylvestris.
